Pathway: Amino sugar and nucleotide sugar metabolism - Myroides sp. A21
KEGG pathway myr00520
Organism: Myroides sp. A21 (Prokaryotes > Bacteria > Bacteroidota > Myroides)
The steps and any description are KEGG's general ones. This genome's genes are matched to them by orthology.
Class: Metabolism > Glycan biosynthesis and metabolism

GDP-Man biosynthesis, Fru-6P => GDP-Man (module M01000, complete in this genome)
1. D-Fructose 6-phosphate <=> D-Mannose 6-phosphate. D-Mannose 6-phosphate <=> D-Fructose 6-phosphate (R00772, EC 5.3.1.8). Catalysed by mannose-6-phosphate isomerase: MYRA21_0390.
2. D-Mannose 6-phosphate <=> D-Mannose 1-phosphate (R01818, EC 5.4.2.8). Catalysed by phosphomannomutase: algC (MYRA21_3687).
3. D-Mannose 1-phosphate <=> GDP-mannose. GTP + D-Mannose 1-phosphate <=> Diphosphate + GDP-mannose (R00885, EC 2.7.7.13). Catalysed by mannose-1-phosphate guanylyltransferase: MYRA21_0674.

UDP-MurNAc biosynthesis, Fru-6P => UDP-MurNAc (module M00995, partly present)
1. D-Fructose 6-phosphate => D-Glucosamine 6-phosphate. L-Glutamine + D-Fructose 6-phosphate <=> L-Glutamate + D-Glucosamine 6-phosphate (R00768, EC 2.6.1.16). Catalysed by glutamine---fructose-6-phosphate transaminase (isomerizing): glmS (MYRA21_1310).
2. D-Glucosamine 6-phosphate <=> alpha-D-Glucosamine 1-phosphate. Reaction R02060. No gene is listed for this step.
3. alpha-D-Glucosamine 1-phosphate => N-Acetyl-alpha-D-glucosamine 1-phosphate. Reaction R05332. No gene is listed for this step.
4. N-Acetyl-alpha-D-glucosamine 1-phosphate => UDP-N-acetyl-alpha-D-glucosamine. Reaction R00416. No gene is listed for this step.
5. UDP-N-acetyl-alpha-D-glucosamine => UDP-N-acetyl-3-(1-carboxyvinyl)-D-glucosamine. Phosphoenolpyruvate + UDP-N-acetyl-alpha-D-glucosamine <=> UDP-N-acetyl-3-(1-carboxyvinyl)-D-glucosamine + Orthophosphate (R00660, EC 2.5.1.7). Catalysed by UDP-N-acetylglucosamine 1-carboxyvinyltransferase: murA (MYRA21_2064).
6. UDP-N-acetyl-3-(1-carboxyvinyl)-D-glucosamine => UDP-N-acetylmuramate. UDP-N-acetylmuramate + NAD+ <=> UDP-N-acetyl-3-(1-carboxyvinyl)-D-glucosamine + NADH + H+ (R03191, EC 1.3.1.98). Catalysed by UDP-N-acetylmuramate dehydrogenase: murB (MYRA21_0468). Alternatively: UDP-N-acetylmuramate + NADP+ <=> UDP-N-acetyl-3-(1-carboxyvinyl)-D-glucosamine + NADPH + H+ (R03192, EC 1.3.1.98). Catalysed by UDP-N-acetylmuramate dehydrogenase: murB.

Further reactions
1,6-Anhydro-N-acetyl-beta-muramate => N-Acetylmuramic acid 6-phosphate. ATP + 1,6-Anhydro-N-acetyl-beta-muramate + H2O <=> ADP + N-Acetylmuramic acid 6-phosphate (R12755, EC 2.7.1.170). Catalysed by anhydro-N-acetylmuramic acid kinase: MYRA21_0215.
alpha-D-Glucose 6-phosphate <=> D-Glucose 1-phosphate. D-Glucose 1-phosphate <=> alpha-D-Glucose 6-phosphate (R00959, EC 5.4.2.2). Catalysed by phosphoglucomutase: MYRA21_0246.
UDP-glucose => UDP-glucuronate. UDP-glucose + H2O + 2 NAD+ <=> UDP-glucuronate + 2 NADH + 2 H+ (R00286, EC 1.1.1.22). Catalysed by UDPglucose 6-dehydrogenase: MYRA21_3304, MYRA21_3378.
UDP-glucose <=> UDP-alpha-D-galactose (R00291, EC 5.1.3.2). Catalysed by UDP-glucose 4-epimerase: MYRA21_2550, MYRA21_3283.
D-Glucosamine 6-phosphate => D-Fructose 6-phosphate. D-Glucosamine 6-phosphate + H2O <=> D-Fructose 6-phosphate + Ammonia (R00765, EC 3.5.99.6). Catalysed by glucosamine-6-phosphate deaminase: MYRA21_3285.
UDP-N-acetyl-alpha-D-glucosamine <=> UDP-N-acetyl-D-mannosamine (R00420, EC 5.1.3.14). Catalysed by UDP-N-acetylglucosamine 2-epimerase (non-hydrolysing): wecB (MYRA21_3377).
Chitobiose => N-Acetyl-D-glucosamine. Chitobiose + H2O <=> 2 N-Acetyl-D-glucosamine (R00022, EC 3.2.1.52). Catalysed by beta-N-acetylhexosaminidase: MYRA21_2580.
N-Acetylmuramic acid 6-phosphate <=> N-Acetyl-D-glucosamine 6-phosphate. (R)-Lactate + N-Acetyl-D-glucosamine 6-phosphate <=> N-Acetylmuramic acid 6-phosphate + H2O (R08555, EC 4.2.1.126). Catalysed by N-acetylmuramic acid 6-phosphate etherase: murQ (MYRA21_3718).
alpha-D-Glucose 6-phosphate <=> beta-D-Fructose 6-phosphate (R02740, EC 5.3.1.9). Catalysed by glucose-6-phosphate isomerase: pgi (MYRA21_1341).
alpha-D-Glucose 6-phosphate <=> D-Fructose 6-phosphate (R13199, EC 5.3.1.9). Catalysed by glucose-6-phosphate isomerase: pgi.
D-Glucose 1-phosphate => dTDP-glucose. dTTP + D-Glucose 1-phosphate <=> Diphosphate + dTDP-glucose (R02328, EC 2.7.7.24). Catalysed by glucose-1-phosphate thymidylyltransferase: MYRA21_1073, MYRA21_3374.

Modules complete in this genome
GDP-Man biosynthesis, Fru-6P => GDP-Man (M01000)
